Glycogen biosynthesis in Salipiger profundus

Class: Glycan biosynthesis. Proteins placed by automatic annotation (unreviewed entries).

Member: glucose-1-phosphate adenylyltransferase (EC 2.7.7.27). Genes: glgC (Ga0080559_TMP3995, A0A1U7D9F2)
  alpha-D-glucose 1-phosphate + ATP + H(+) = ADP-alpha-D-glucose + diphosphate [RHEA:12120]
Member: starch synthase (EC 2.4.1.21). Genes: glgA (Ga0080559_TMP3994, A0A1U7D9P8)
  [(1->4)-alpha-D-glucosyl](n) + ADP-alpha-D-glucose = [(1->4)-alpha-D-glucosyl](n+1) + ADP + H(+) [RHEA:18189]
Other members. Genes: glgB (Ga0080559_TMP3996, A0A1U7D9L1)
